Phosphatidylinositol phosphate biosynthesis in Nyctiprogne leucopyga

Class: Phospholipid metabolism. Proteins placed by automatic annotation (unreviewed entries).

Member: phosphatidylinositol-4,5-bisphosphate 3-kinase (EC 2.7.1.153); phosphatidylinositol 3-kinase (EC 2.7.1.137). Genes: Pik3cd (NYCLEU_R00520, A0A7L4CI98)
  a 1,2-diacyl-sn-glycero-3-phospho-(1D-myo-inositol-4,5-bisphosphate) + ATP = a 1,2-diacyl-sn-glycero-3-phospho-(1D-myo-inositol-3,4,5-trisphosphate) + ADP + H(+) [RHEA:21292]
  a 1,2-diacyl-sn-glycero-3-phospho-(1D-myo-inositol) + ATP = a 1,2-diacyl-sn-glycero-3-phospho-(1D-myo-inositol-3-phosphate) + ADP + H(+) [RHEA:12709]
  1-octadecanoyl-2-(5Z,8Z,11Z,14Z)-eicosatetraenoyl-sn-glycero-3-phospho-1D-myo-inositol 4,5-bisphosphate + ATP = 1-octadecanoyl-2-(5Z,8Z,11Z,14Z-eicosatetraenoyl)-sn-glycero-3-phospho-(1D-myo-inositol 3,4,5-triphosphate) + ADP + H(+) [RHEA:43396]
Member: phosphatidylinositol-4,5-bisphosphate 3-kinase (EC 2.7.1.153); non-specific serine/threonine protein kinase (EC 2.7.11.1); phosphatidylinositol 3-kinase (EC 2.7.1.137); phosphatidylinositol-4-phosphate 3-kinase (EC 2.7.1.154). Genes: Pik3cg (NYCLEU_R13081, A0A7L4BX41)
  a 1,2-diacyl-sn-glycero-3-phospho-(1D-myo-inositol-4,5-bisphosphate) + ATP = a 1,2-diacyl-sn-glycero-3-phospho-(1D-myo-inositol-3,4,5-trisphosphate) + ADP + H(+) [RHEA:21292]
  L-seryl-[protein] + ATP = O-phospho-L-seryl-[protein] + ADP + H(+) [RHEA:17989]
  a 1,2-diacyl-sn-glycero-3-phospho-(1D-myo-inositol) + ATP = a 1,2-diacyl-sn-glycero-3-phospho-(1D-myo-inositol-3-phosphate) + ADP + H(+) [RHEA:12709]
  a 1,2-diacyl-sn-glycero-3-phospho-(1D-myo-inositol 4-phosphate) + ATP = a 1,2-diacyl-sn-glycero-3-phospho-(1D-myo-inositol-3,4-bisphosphate) + ADP + H(+) [RHEA:18373]
